Organism: Phenylobacterium hankyongense. Proteins placed by automatic annotation (unreviewed entries).

Sub-pathway: glycine from L-serine
Step 1 of 1: glycine hydroxymethyltransferase (EC 2.1.2.1). Genes: glyA (DJ021_16275, A0A328B3Y5)
  (6R)-5,10-methylene-5,6,7,8-tetrahydrofolate + glycine + H2O = (6S)-5,6,7,8-tetrahydrofolate + L-serine [RHEA:15481]

Pathway: glycine biosynthesis (amino-acid biosynthesis) in Phenylobacterium hankyongense.
